EMBL GEMs Salegentibacter echinorum DSM 24579: Transport
Organism: Salegentibacter echinorum DSM 24579
45 reactions and 30 genes.
The model file names no subsystems; reactions are grouped by the subsystem or pathway that their identifiers have in BiGG, VMH, KEGG or MetaCyc, so a group may be only a fragment of its pathway.

1. Guanosine 3  phsophate transport inout via proton symport
   3'-GMP [extracellular space] + H+ [extracellular space] ⇌ H+ [cytosol] + 3'-GMP [cytosol]

2. Adenosine transport in via proton symport
   Adenosine [extracellular space] + H+ [extracellular space] → Adenosine [cytosol] + H+ [cytosol]
   Genes: WP_072881522.1

3. L-arabinose transport via proton symport
   L-Arabinose [extracellular space] + H+ [extracellular space] ⇌ L-Arabinose [cytosol] + H+ [cytosol]

4. L aspartate reversible transport via proton symport
   L-Aspartate [extracellular space] + H+ [extracellular space] ⇌ L-Aspartate [cytosol] + H+ [cytosol]
   Genes: WP_072880359.1

5. Calcium efflux  via ABC system, EC 3.6.3, 3.6.3.8
   ATP [cytosol] + Calcium [cytosol] + H2O [cytosol] → ADP [cytosol] + H+ [cytosol] + Phosphate [cytosol] + Calcium [extracellular space]
   Genes: WP_083572117.1

6. Cadmium transport out via ABC system, EC 3.6.3.46
   ATP [cytosol] + Cadmium [cytosol] + H2O [cytosol] → ADP [cytosol] + H+ [cytosol] + Phosphate [cytosol] + Cadmium [extracellular space]
   Genes: WP_072875661.1 or WP_072880021.1

7. Cadminum transport out via antiport
   Cadmium [cytosol] + H+ [extracellular space] + Potassium [extracellular space] → H+ [cytosol] + Potassium [cytosol] + Cadmium [extracellular space]
   Genes: WP_072878320.1

8. Citrate transport in via Ni complex
   Citrate [extracellular space] + H+ [extracellular space] + Nickel [extracellular space] → Citrate [cytosol] + H+ [cytosol] + Nickel [cytosol]

9. Cobalt (Co+2) transport via diffusion (extracellular to cytoplasm)
   Co2+ [cytosol] ⇌ Co2+ [extracellular space]
   Genes: WP_072880734.1

10. Copper export via ATPase, EC 3.6.3.4
   ATP [cytosol] + Cu2+ [cytosol] + H2O [cytosol] → ADP [cytosol] + H+ [cytosol] + Phosphate [cytosol] + Cu2+ [extracellular space]
   Genes: WP_072875667.1 or WP_072876802.1

11. Cytidine transport in via proton symport
   Cytidine [extracellular space] + H+ [extracellular space] → Cytidine [cytosol] + H+ [cytosol]
   Genes: WP_072881522.1

12. D-alanine transport via proton symport
   D-Alanine [extracellular space] + H+ [extracellular space] ⇌ D-Alanine [cytosol] + H+ [cytosol]
   Genes: WP_072878939.1

13. Dodecanoate transport via proton symport
   Dodecanoate (n-C12:0) [periplasm] + H+ [periplasm] → Dodecanoate (n-C12:0) [cytosol] + H+ [cytosol]
   Genes: WP_072876078.1

14. D-serine transport via proton symport
   H+ [extracellular space] + D-Serine [extracellular space] ⇌ H+ [cytosol] + D-Serine [cytosol]
   Genes: WP_072878939.1

15. Iron (II) transport via ABC system
   ATP [cytosol] + H2O [cytosol] + Fe2+ [extracellular space] → ADP [cytosol] + Fe2+ [cytosol] + H+ [cytosol] + Phosphate [cytosol]
   Genes: WP_072876948.1 or WP_072878813.1

16. Iron  III  dicitrate transport via ABC system
   ATP [cytosol] + H2O [cytosol] + 2 Citrate [extracellular space] + Fe3+ [extracellular space] → ADP [cytosol] + 2 Citrate [cytosol] + Fe3+ [cytosol] + H+ [cytosol] + Phosphate [cytosol]
   Genes: WP_072878633.1 or WP_072881040.1

17. D galactose transport in via proton symport
   D-Galactose [extracellular space] + H+ [extracellular space] → D-Galactose [cytosol] + H+ [cytosol]
   Genes: WP_072877347.1

18. Galactitol transport via PEP:Pyr PTS
   Phosphoenolpyruvate [cytosol] + Galactitol [extracellular space] → Galactitol 1-phosphate [cytosol] + Pyruvate [cytosol]

19. D-gluconate transport via proton symport, reversible
   D-Gluconate [extracellular space] + H+ [extracellular space] ⇌ D-Gluconate [cytosol] + H+ [cytosol]

20. L glutamate transport via proton symport  reversible
   L-Glutamate [extracellular space] + H+ [extracellular space] ⇌ L-Glutamate [cytosol] + H+ [cytosol]
   Genes: WP_072880359.1

21. Na+/glutamate symport
   L-Glutamate [extracellular space] + Sodium [extracellular space] → L-Glutamate [cytosol] + Sodium [cytosol]
   Genes: WP_072880359.1

22. Glycine betaine transport via proton symport, reversible
   Glycine betaine [extracellular space] + H+ [extracellular space] ⇌ Glycine betaine [cytosol] + H+ [cytosol]
   Genes: WP_072881348.1

23. Hexadecanoate transport via proton symport
   H+ [periplasm] + Hexadecanoate (n-C16:0) [periplasm] → H+ [cytosol] + Hexadecanoate (n-C16:0) [cytosol]
   Genes: WP_072875813.1

24. Mercury transport
   Hg2+ [extracellular space] ⇌ Hg2+ [cytosol]

25. Indoleacetaldehyde transport  extracellular
   Indole 3 acetaldehyde [cytosol] ⇌ Indole 3 acetaldehyde [extracellular space]

26. Inositol transport in via proton symport
   H+ [extracellular space] + Myo-Inositol [extracellular space] ⇌ H+ [cytosol] + Myo-Inositol [cytosol]

27. Potassium transport via uniport (facilitated diffusion)
   Potassium [extracellular space] → Potassium [cytosol]
   Genes: WP_072876550.1

28. L-leucine transport in via sodium symport
   L-Leucine [periplasm] + Sodium [periplasm] ⇌ L-Leucine [cytosol] + Sodium [cytosol]

29. L LACt3
   L-Lactate [cytosol] + H+ [extracellular space] → H+ [cytosol] + L-Lactate [extracellular space]
   Genes: WP_072875716.1

30. L lysine transport out via proton antiport reversible
   L-Lysine [cytosol] + H+ [extracellular space] → H+ [cytosol] + L-Lysine [extracellular space]
   Genes: WP_072881152.1

31. Malate HNa lactate antiporter
   L-Lactate [cytosol] + Sodium [cytosol] + 2 H+ [extracellular space] + L-Malate [extracellular space] → 2 H+ [cytosol] + L-Malate [cytosol] + L-Lactate [extracellular space] + Sodium [extracellular space]
   Genes: WP_072876172.1

32. Maltohexaose transport via ABC system
   ATP [cytosol] + H2O [cytosol] + Maltohexaose [extracellular space] → ADP [cytosol] + H+ [cytosol] + Maltohexaose [cytosol] + Phosphate [cytosol]

33. Magnesium transport in/out via permease (no H+)
   Magnesium [extracellular space] → Magnesium [cytosol]
   Genes: WP_072876818.1 or WP_072878480.1 or WP_072880734.1

34. Manganese transport via ABC system, EC 3.6.3.35
   ATP [cytosol] + H2O [cytosol] + Mn2+ [extracellular space] → ADP [cytosol] + H+ [cytosol] + Mn2+ [cytosol] + Phosphate [cytosol]
   Genes: WP_072881870.1 and WP_072881872.1 and WP_072881874.1 and WP_072881876.1

35. Manganese transport in via proton symport
   H+ [extracellular space] + Mn2+ [extracellular space] → H+ [cytosol] + Mn2+ [cytosol]
   Genes: WP_072877878.1

36. Nitrite transport in via proton symport, reversible
   H+ [extracellular space] + Nitrite [extracellular space] ⇌ H+ [cytosol] + Nitrite [cytosol]

37. Ornithine transport in via proton symport
   H+ [extracellular space] + L Ornithine [extracellular space] → H+ [cytosol] + L Ornithine [cytosol]

38. Putrescine transport via ABC system, EC 3.6.3.31
   ATP [cytosol] + H2O [cytosol] + Putrescine [extracellular space] → ADP [cytosol] + H+ [cytosol] + Phosphate [cytosol] + Putrescine [cytosol]

39. Sulfate transport in via proton symport
   H+ [extracellular space] + Sulfate [extracellular space] → H+ [cytosol] + Sulfate [cytosol]
   Genes: WP_072879494.1

40. Spermidine transport via ABC system, EC 3.6.3.31
   ATP [cytosol] + H2O [cytosol] + Spermidine [extracellular space] → ADP [cytosol] + H+ [cytosol] + Phosphate [cytosol] + Spermidine [cytosol]

41. Sulfur diffusion
   Sulfur [extracellular space] ⇌ Sulfur [cytosol]
   Genes: none (spontaneous)

42. Thymidine transport in via proton symport
   H+ [extracellular space] + Thymidine [extracellular space] → H+ [cytosol] + Thymidine [cytosol]
   Genes: WP_072881522.1

43. Tetradecanoate transport via proton symport
   H+ [periplasm] + Tetradecanoate (n-C14:0) [periplasm] → H+ [cytosol] + Tetradecanoate (n-C14:0) [cytosol]
   Genes: WP_072876078.1

44. D-xylose transport in via proton symport
   H+ [extracellular space] + D-Xylose [extracellular space] → H+ [cytosol] + D-Xylose [cytosol]

45. Zinc transport out via antiport
   Zinc [cytosol] + H+ [extracellular space] + Potassium [extracellular space] → H+ [cytosol] + Potassium [cytosol] + Zinc [extracellular space]
   Genes: WP_072878320.1